Oryza sativa japonica Nipponbare: enzymatic reactions outside pathways, EC 5.3

Source: RiceCyc

Reactions:
- a protein with incorrect disulfide bonds <=> a protein with correct disulfide bonds (EC 5.3.4.1; 5.3.4.1-RXN)
   enzyme: protein disulfide isomerase, putative, encoded by LOC_Os11g11440.1 (LOC_OS11G11440.1)
- lathosterol <=> lathosterol (EC 5.3.3.5; CHOLESTENOL-DELTA-ISOMERASE-RXN)
   enzyme: 3-beta-hydroxysteroid-delta-isomerase, putative, expressed, encoded by LOC_Os01g01369.1 (LOC_OS01G01369.1)
- β-D-glucose <=> fructose (EC 5.3.1.5; GLUCISOM-RXN)
   enzyme: retrotransposon protein, putative, unclassified, encoded by LOC_Os08g33250.1 (LOC_OS08G33250.1)
   enzyme: xylose isomerase, encoded by LOC_Os07g47290.1 (LOC_OS07G47290.1)
   enzyme: retrotransposon protein, putative, LINE subclass, encoded by LOC_Os01g16700.1 (LOC_OS01G16700.1)
   enzyme: anther-specific proline-rich protein APG, putative, expressed, encoded by LOC_Os12g42900.1 (LOC_OS12G42900.1)
